A KEGG organism pathway
Organism: Svornostia abyssi (Prokaryotes > Bacteria > Actinomycetota > Svornostia)
Projected from a reference pathway through KEGG orthologs, so not all of it need apply to this organism.

Interactions and regulation (reference wiring, genes placed by orthology):
- Key: -> activation, -| inhibition, => induced expression, =| repressed expression, --- binding, -+- dissociation, ..> indirect effect, -/- lost interaction, ... state change.
- LRS13_04285 [cheA] -> LRS13_04310 [cheY]; cheB (phosphorylation)
- cheB -> LRS13_04435 [mcp] group (LRS13_04435 [mcp], LRS13_05135 [mcp], LRS13_06470 [mcp], LRS13_08730 [mcp], LRS13_09725 [mcp], LRS13_11255 [mcp], LRS13_17160 [mcp], LRS13_17255 [mcp], LRS13_18120 [mcp], LRS13_24015 [mcp]) (demethylation, inhibition)
- LRS13_04435 [mcp] group -> the complex of LRS13_04270 [cheW] + LRS13_04285 [cheA]
- LRS13_04310 [cheY] ..> the complex of fliN/LRS13_04305 [fliN] + LRS13_04300 [fliM] + fliG
- LRS13_04310 [cheY] -+- LRS13_04290 [cheC]
- the complex of fliN/LRS13_04305 [fliN] + LRS13_04300 [fliM] + fliG ..> the complex of LRS13_04315 [motA] + LRS13_04320 [motB]
- LRS13_04280 [cheR] -> LRS13_04435 [mcp] group (methylation, inhibition)
- fliN/LRS13_04305 [fliN] -| LRS13_04310 [cheY] (dephosphorylation)

Genes:
- LRS13_04435: methyl-accepting chemotaxis protein [K03406]
- LRS13_05135: methyl-accepting chemotaxis protein [K03406]
- LRS13_06470: methyl-accepting chemotaxis protein [K03406]
- LRS13_08730: methyl-accepting chemotaxis protein [K03406]
- LRS13_09725: methyl-accepting chemotaxis protein [K03406]
- LRS13_11255: methyl-accepting chemotaxis protein [K03406]
- LRS13_17160: methyl-accepting chemotaxis protein [K03406]
- LRS13_17255: HAMP domain-containing methyl-accepting chemotaxis protein [K03406]
- LRS13_18120: methyl-accepting chemotaxis protein [K03406]
- LRS13_24015: methyl-accepting chemotaxis protein [K03406]
- LRS13_04285: chemotaxis protein CheA [K03407; EC 2.7.13.3]
- LRS13_04270: chemotaxis protein CheW [K03408]
- LRS13_04310: response regulator [K03413]
- LRS13_04290: chemotaxis protein CheC [K03410]
- cheB (LRS13_04275): chemotaxis-specific protein-glutamate methyltransferase CheB [K03412; EC 3.1.1.61, 3.5.1.44]
- LRS13_04280: protein-glutamate O-methyltransferase CheR [K00575; EC 2.1.1.80]
- fliG (LRS13_04205): flagellar motor switch protein FliG [K02410]
- LRS13_04300: FliM/FliN family flagellar motor switch protein [K02416]
- LRS13_04305: FliM/FliN family flagellar motor switch protein [K02417]
- fliN (LRS13_04330): flagellar motor switch protein FliN [K02417]
- LRS13_04315: MotA/TolQ/ExbB proton channel family protein [K02556]
- LRS13_04320: OmpA family protein [K02557]

Name of this pathway: Bacterial chemotaxis - Svornostia abyssi
KEGG pathway pbaj02030
Class: Cellular Processes > Cell motility

Chemotaxis is the process by which cells sense chemical gradients in their environment and then move towards more favorable conditions. In chemotaxis, events at the receptors control autophosphorylation of the CheA histidine kinase, and the phosphohistidine is the substrate for the response regulator CheY, which catalyzes the transfer of the phosphoryl group to a conserved aspartate. The resulting CheY-P can interact with the switch mechanism in the motor. This interaction causes a change in behavior, such as in direction or speed of rotation of flagella.
